CTP biosynthesis via de novo pathway in Algimonas arctica

Class: Pyrimidine metabolism. Proteins placed by automatic annotation (unreviewed entries).

Sub-pathway: UDP from UMP (UMPK route)
Step 1 of 1: UMP kinase (EC 2.7.4.22). Genes: pyrH (GCM10009069_12270, A0A8J3G220)
  UMP + ATP = UDP + ADP [RHEA:24400]

Sub-pathway: CTP from UDP
Step 2 of 2: CTP synthase (glutamine hydrolyzing) (EC 6.3.4.2). Genes: pyrG (GCM10009069_12000, A0A8J3CQ62)
  UTP + L-glutamine + ATP + H2O = CTP + L-glutamate + ADP + phosphate + 2 H(+) [RHEA:26426]
  UTP + NH4(+) + ATP = CTP + ADP + phosphate + 2 H(+) [RHEA:16597]
  L-glutamine + H2O = L-glutamate + NH4(+) [RHEA:15889]
